CRM1 export pathway
Rattus rattus, Rat Genome Database Pathway Ontology annotations

CRM1 export pathway is involved in trafficking a subset of mRNA as well as other RNA particles. Depending on the adaptor proteins that recruit CRM1 to cargo, there are several routes of export.

Identifier: PW:0001626
Parent terms: is a mRNA nuclear export pathway
Evidence codes: ISO sequence orthology

Genes annotated directly (12):
- Anp32a (acidic nuclear phosphoprotein 32 family member A): ISO PMID:23583578
- Nup98 (nucleoporin 98 and 96 precursor): ISO PMID:23583578
- Ranbp2 (RAN binding protein 2): ISO PMID:23583578
- Xpo1 (exportin 1): ISO PMID:23583578
- Nxf3 (nuclear RNA export factor 3): ISO PMID:23583578
- Ran (RAN, member RAS oncogene family): ISO PMID:23583578
- Anp32b (acidic nuclear phosphoprotein 32 family member B): ISO PMID:23583578
- Elavl1 (ELAV like RNA binding protein 1): ISO PMID:23583578
- Ranbp1 (RAN binding protein 1): ISO PMID:23583578
- Rangap1 (Ran GTPase activating protein 1): ISO PMID:23583578
- Eif4e (eukaryotic translation initiation factor 4E): ISO PMID:23583578
- Lrpprc (leucine rich pentatricopeptide repeat containing): ISO PMID:23583578
